Peptidoglycan biosynthesis in Weissella minor

Class: Cell wall biogenesis. Proteins placed by automatic annotation (unreviewed entries).

Member: D-alanine--D-alanine ligase (EC 6.3.2.4). Genes: ddl (IV67_GL001604, A0A0R2JJU9)
  2 D-alanine + ATP = D-alanyl-D-alanine + ADP + phosphate + H(+) [RHEA:11224]
Member: UDP-N-acetylmuramate dehydrogenase (EC 1.3.1.98). Genes: murB (IV67_GL001385, A0A0R2JQK2)
  UDP-N-acetyl-alpha-D-muramate + NADP(+) = UDP-N-acetyl-3-O-(1-carboxyvinyl)-alpha-D-glucosamine + NADPH + H(+) [RHEA:12248]
Member: glutamate racemase (EC 5.1.1.3). Genes: murI (IV67_GL000717, A0A0R2JQK3)
  L-glutamate = D-glutamate [RHEA:12813]
Member: UDP-N-acetylmuramoyl-L-alanine--D-glutamate ligase (EC 6.3.2.9). Genes: murD (IV67_GL000841, A0A0R2JFX5)
  UDP-N-acetyl-alpha-D-muramoyl-L-alanine + D-glutamate + ATP = UDP-N-acetyl-alpha-D-muramoyl-L-alanyl-D-glutamate + ADP + phosphate + H(+) [RHEA:16429]
Member: UDP-N-acetylglucosamine 1-carboxyvinyltransferase (EC 2.5.1.7). Genes: murA (IV67_GL001717, A0A0R2JJB1)
  phosphoenolpyruvate + UDP-N-acetyl-alpha-D-glucosamine = UDP-N-acetyl-3-O-(1-carboxyvinyl)-alpha-D-glucosamine + phosphate [RHEA:18681]
Member: phospho-N-acetylmuramoyl-pentapeptide-transferase (EC 2.7.8.13). Genes: mraY (IV67_GL000840, A0A0R2JFY8)
  UDP-N-acetyl-alpha-D-muramoyl-L-alanyl-gamma-D-glutamyl-L-lysyl-D-alanyl-D-alanine + di-trans,octa-cis-undecaprenyl phosphate = Mur2Ac(oyl-L-Ala-gamma-D-Glu-L-Lys-D-Ala-D-Ala)-di-trans,octa-cis-undecaprenyl diphosphate + UMP [RHEA:21920]
Member: undecaprenyldiphospho-muramoylpentapeptide beta-N-acetylglucosaminyltransferase (EC 2.4.1.227). Genes: murG (IV67_GL000842, A0A0R2JP41)
  Mur2Ac(oyl-L-Ala-gamma-D-Glu-L-Lys-D-Ala-D-Ala)-di-trans,octa-cis-undecaprenyl diphosphate + UDP-N-acetyl-alpha-D-glucosamine = beta-D-GlcNAc-(1->4)-Mur2Ac(oyl-L-Ala-gamma-D-Glu-L-Lys-D-Ala-D-Ala)-di-trans,octa-cis-undecaprenyl diphosphate + UDP + H(+) [RHEA:23192]
Member: UDP-N-acetylmuramate--L-alanine ligase (EC 6.3.2.8). Genes: murC (IV67_GL000636, A0A0R2JQD9)
  UDP-N-acetyl-alpha-D-muramate + L-alanine + ATP = UDP-N-acetyl-alpha-D-muramoyl-L-alanine + ADP + phosphate + H(+) [RHEA:23372]
Member: UDP-N-acetylmuramoyl-tripeptide--D-alanyl-D-alanine ligase (EC 6.3.2.10). Genes: murF (IV67_GL001758, A0A0R2JJI4)
  D-alanyl-D-alanine + UDP-N-acetyl-alpha-D-muramoyl-L-alanyl-gamma-D-glutamyl-meso-2,6-diaminopimelate + ATP = UDP-N-acetyl-alpha-D-muramoyl-L-alanyl-gamma-D-glutamyl-meso-2,6-diaminopimeloyl-D-alanyl-D-alanine + ADP + phosphate + H(+) [RHEA:28374]
  UDP-N-acetyl-alpha-D-muramoyl-L-alanyl-gamma-D-glutamyl-L-lysine + D-alanyl-D-alanine + ATP = UDP-N-acetyl-alpha-D-muramoyl-L-alanyl-gamma-D-glutamyl-L-lysyl-D-alanyl-D-alanine + ADP + phosphate + H(+) [RHEA:16085]
Member: lipid II isoglutaminyl synthase (glutamine-hydrolyzing) (EC 6.3.5.13); glutaminase (EC 3.5.1.2). Genes: gatD (IV67_GL001095, A0A0R2JPP5)
  beta-D-GlcNAc-(1->4)-Mur2Ac(oyl-L-Ala-gamma-D-Glu-L-Lys-D-Ala-D-Ala)-di-trans,octa-cis-undecaprenyl diphosphate + L-glutamine + ATP + H2O = beta-D-GlcNAc-(1->4)-Mur2Ac(oyl-L-Ala-D-isoglutaminyl-L-Lys-D-Ala-D-Ala)-di-trans,octa-cis-undecaprenyl diphosphate + L-glutamate + ADP + phosphate + H(+) [RHEA:57928]
  L-glutamine + H2O = L-glutamate + NH4(+) [RHEA:15889]
Member: lipid II isoglutaminyl synthase (glutamine-hydrolyzing) (EC 6.3.5.13). Genes: murT (IV67_GL001094, A0A0R2JMI0)
  beta-D-GlcNAc-(1->4)-Mur2Ac(oyl-L-Ala-gamma-D-Glu-L-Lys-D-Ala-D-Ala)-di-trans,octa-cis-undecaprenyl diphosphate + L-glutamine + ATP + H2O = beta-D-GlcNAc-(1->4)-Mur2Ac(oyl-L-Ala-D-isoglutaminyl-L-Lys-D-Ala-D-Ala)-di-trans,octa-cis-undecaprenyl diphosphate + L-glutamate + ADP + phosphate + H(+) [RHEA:57928]
  beta-D-GlcNAc-(1->4)-Mur2Ac(oyl-L-Ala-gamma-D-O-P-Glu-L-Lys-D-Ala-D-Ala)-di-trans,octa-cis-undecaprenyl diphosphate + NH4(+) = beta-D-GlcNAc-(1->4)-Mur2Ac(oyl-L-Ala-D-isoglutaminyl-L-Lys-D-Ala-D-Ala)-di-trans,octa-cis-undecaprenyl diphosphate + phosphate + H(+) [RHEA:57932]
  beta-D-GlcNAc-(1->4)-Mur2Ac(oyl-L-Ala-gamma-D-Glu-L-Lys-D-Ala-D-Ala)-di-trans,octa-cis-undecaprenyl diphosphate + ATP = beta-D-GlcNAc-(1->4)-Mur2Ac(oyl-L-Ala-gamma-D-O-P-Glu-L-Lys-D-Ala-D-Ala)-di-trans,octa-cis-undecaprenyl diphosphate + ADP [RHEA:59488]
Other members. Genes: murE (IV67_GL000194, A0A0R2JHA1)
